One subsystem of EMBL GEMs Halobacillus halophilus DSM 2266 type strain DSM 2266, a genome-scale metabolic model of Halobacillus halophilus DSM 2266 type strain DSM 2266: 6 reactions and 2 genes.
The model file names no subsystems; reactions are grouped by the subsystem or pathway that their identifiers have in BiGG, VMH, KEGG or MetaCyc, so a group may be only a fragment of its pathway.

- Allantoin + H2O => Allantoate + H+ in the cytosol. Allantoinase (EC 3.5.2.5), encoded by WP_041601193.1.
- NADH + 2 Nitric oxide + 2 O2 => H+ + NAD+ + 2 Nitrate in the cytosol. Nitric oxide dioxygenase (EC 1.14.12.17), encoded by WP_014645357.1.
- NADPH + 2 Nitric oxide + 2 O2 => H+ + NADP+ + 2 Nitrate in the cytosol. Nitric oxide dioxygenase (EC 1.14.12.17), encoded by WP_014645357.1.
- 3 Ubiquinol-8 [cytosol] + 2 H+ [periplasm] + Nitrite [periplasm] => 3 Ubiquinone-8 [cytosol] + 2 H2O [periplasm] + Ammonium [periplasm]. Nitrite Reductase (Ubiquinole-8, periplasm), no gene assigned.
- 3 Menaquinol 8 [cytosol] + 2 H+ [periplasm] + Nitrite [periplasm] => 3 Menaquinone 8 [cytosol] + 2 H2O [periplasm] + Ammonium [periplasm]. Nitrite Reductase (Menaquinole-8, periplasm), no gene assigned.
- 2 H+ + H2O + (-)-Ureidoglycolate => CO2 + Glyoxylate + 2 Ammonium in the cytosol. Ureidoglycolate hydrolase (EC 3.5.3.19), no gene assigned.

Genes: WP_041601193.1, WP_014645357.1

Subsystem: Nitrogen metabolism